Lipid IV(A) biosynthesis in Rahnella woolbedingensis

Class: Glycolipid biosynthesis. Proteins placed by automatic annotation (unreviewed entries).

Sub-pathway: lipid IV(A) from (3R)-3-hydroxytetradecanoyl-[acyl-carrier-protein] and UDP-N-acetyl-alpha-D-glucosamine
Step 1 of 6: acyl-[acyl-carrier-protein]--UDP-N-acetylglucosamine O-acyltransferase (EC 2.3.1.129). Genes: lpxA (D6C13_21435, A0A419N3U5)
  a (3R)-hydroxyacyl-[ACP] + UDP-N-acetyl-alpha-D-glucosamine = a UDP-3-O-[(3R)-3-hydroxyacyl]-N-acetyl-alpha-D-glucosamine + holo-[ACP] [RHEA:67812]
Step 2 of 6: UDP-3-O-acyl-N-acetylglucosamine deacetylase (EC 3.5.1.108). Genes: lpxC (D6C13_09060, A0A419NA64)
  a UDP-3-O-[(3R)-3-hydroxyacyl]-N-acetyl-alpha-D-glucosamine + H2O = a UDP-3-O-[(3R)-3-hydroxyacyl]-alpha-D-glucosamine + acetate [RHEA:67816]
Step 3 of 6: UDP-3-O-(3-hydroxymyristoyl)glucosamine N-acyltransferase (EC 2.3.1.191). Genes: lpxD (D6C13_21445, A0A419N3I7)
  a UDP-3-O-[(3R)-3-hydroxyacyl]-alpha-D-glucosamine + a (3R)-hydroxyacyl-[ACP] = a UDP-2-N,3-O-bis[(3R)-3-hydroxyacyl]-alpha-D-glucosamine + holo-[ACP] + H(+) [RHEA:53836]
  UDP-3-O-[(3R)-3-hydroxytetradecanoyl]-alpha-D-glucosamine + (3R)-hydroxytetradecanoyl-[ACP] = UDP-2-N,3-O-bis[(3R)-3-hydroxytetradecanoyl]-alpha-D-glucosamine + holo-[ACP] + H(+) [RHEA:17817]
Step 4 of 6: UDP-2,3-diacylglucosamine diphosphatase (EC 3.6.1.54). Genes: lpxH (D6C13_10525, A0A419N9T6)
  UDP-2-N,3-O-bis[(3R)-3-hydroxytetradecanoyl]-alpha-D-glucosamine + H2O = 2-N,3-O-bis[(3R)-3-hydroxytetradecanoyl]-alpha-D-glucosaminyl 1-phosphate + UMP + 2 H(+) [RHEA:25213]
Step 5 of 6: lipid-A-disaccharide synthase (EC 2.4.1.182). Genes: lpxB (D6C13_21430, A0A419N3M5)
  a lipid X + a UDP-2-N,3-O-bis[(3R)-3-hydroxyacyl]-alpha-D-glucosamine = a lipid A disaccharide + UDP + H(+) [RHEA:67828]
  2-N,3-O-bis[(3R)-3-hydroxytetradecanoyl]-alpha-D-glucosaminyl 1-phosphate + UDP-2-N,3-O-bis[(3R)-3-hydroxytetradecanoyl]-alpha-D-glucosamine = lipid A disaccharide (E. coli) + UDP + H(+) [RHEA:22668]

Not placed at a step:
Other members. Genes: D6C13_25300 (A0A419N1J7)
